(S)-allantoin degradation in Pseudomonas mosselii

Class: Nitrogen metabolism. Proteins placed by automatic annotation (unreviewed entries).

Member: ureidoglycolate lyase (EC 4.3.2.3). Genes: allA (FEM01_14985, A0A5R8Z233)
  (S)-ureidoglycolate = urea + glyoxylate [RHEA:11304]
